# Phytohormone action > abscisic acid > perception and signalling > receptor activities > cytoplasm-localized receptor complex > receptor component PYL/RCAR

Organism: Avicennia marina
Source: MapMan bin assignment (PLAZA 5.0)

Genes assigned to this bin (13):
MSTRG.1979, MSTRG.8352, MSTRG.57, MSTRG.18980, MSTRG.5548, MSTRG.27302, MSTRG.25665, MSTRG.11930, MSTRG.8923, MSTRG.25945, MSTRG.8496, MSTRG.28254, MSTRG.11663

Identifier: 11.1.2.1.1.1
Parent bin: Phytohormone action > abscisic acid > perception and signalling > receptor activities > cytoplasm-localized receptor complex
